Gut microbiome atlas model msp_0515: Citrate cycle (TCA cycle)
Organism: unclassified Clostridium (metagenomic species pangenome msp_0515)
9 reactions.
The model file names no subsystems; reactions are grouped by the subsystem or pathway that their identifiers have in BiGG, VMH, KEGG or MetaCyc, so a group may be only a fragment of its pathway.

reaction | equation | compartment | EC | gene rule | PMID
rxn00199: Oxalosuccinate:NADP+ oxidoreductase (decarboxylating) | H+ + Oxalosuccinate => CO2 + 2-Oxoglutarate | cytosol | 1.1.1.42 | - | -
rxn14048: 2-oxoglutarate:ferredoxin oxidoreductase (decarboxylating) | CoA + 2-Oxoglutarate + 2 Oxidizedferredoxin => CO2 + 2 H+ + Succinyl-CoA + 2 Reducedferredoxin | cytosol | 1.2.7.3 | - | -
rxn00248: (S)-malate:NAD+ oxidoreductase | NAD + L-Malate <=> NADH + Oxaloacetate + H+ | cytosol | 1.1.1.37 | - | -
rxn00250: Pyruvate:carbon-dioxide ligase (ADP-forming) | ATP + Pyruvate + H2CO3 <=> ADP + Phosphate + Oxaloacetate + H+ | cytosol | 6.4.1.1 | - | -
rxn00799: (S)-Malate hydro-lyase | L-Malate <=> H2O + Fumarate | cytosol | 4.2.1.2 | - | -
rxn06109: Succinate:ubiquinone oxidoreductase | Succinate + Q <=> Fumarate + QH2 | cytosol | 1.3.5.1 | - | -
rxn00974: citrate hydro-lyase | Citrate <=> H2O + cis-Aconitate | cytosol | 4.2.1.3, 4.2.1.4 | - | -
rxn01388: isocitrate hydro-lyase | Isocitrate <=> H2O + cis-Aconitate | cytosol | 4.2.1.3 | - | -
rxn01387: Isocitrate:NADP+ oxidoreductase (decarboxylating) | NADPH + H+ + Oxalosuccinate => NADP + Isocitrate | cytosol | 1.1.1.42 | - | -